A KEGG organism pathway
Organism: Prescottella equi (Prokaryotes > Bacteria > Actinomycetota > Prescottella)
Projected from a reference pathway through KEGG orthologs, so not all of it need apply to this organism.

[Reactions]
* 2-Chloromaleylacetate => 2-Maleylacetate. 2-Chloromaleylacetate + NADH <=> 2-Maleylacetate + NAD+ + Cl- (R05355, EC 1.3.1.32). Catalysed by maleylacetate reductase: REQ_45250.
* 2,5-Dichloro-carboxymethylenebut-2-en-4-olide => 2,5-Dichloro-4-oxohex-2-enedioate. 2,5-Dichloro-carboxymethylenebut-2-en-4-olide + H2O <=> 2,5-Dichloro-4-oxohex-2-enedioate (R06835, EC 3.1.1.45). Catalysed by carboxymethylenebutenolidase: REQ_02630, REQ_07750, REQ_07900.
* 2,5-Dichloro-4-oxohex-2-enedioate => 2-Chloro-3-oxoadipate. 2,5-Dichloro-4-oxohex-2-enedioate + 2 NADH + 2 H+ <=> 2-Chloro-3-oxoadipate + Hydrochloric acid + 2 NAD+ (R06848, EC 1.3.1.32). Catalysed by maleylacetate reductase: REQ_45250.
* Chloroacetic acid => Glycolate. Chloroacetic acid + H2O <=> Glycolate + Hydrochloric acid (R05287, EC 3.8.1.3). Catalysed by haloacetate dehalogenase: REQ_02590, REQ_43200.
* cis-2-Chloro-4-carboxymethylenebut-2-en-1,4-olide => 2-Chloromaleylacetate. cis-2-Chloro-4-carboxymethylenebut-2-en-1,4-olide + H2O <=> 2-Chloromaleylacetate (R05511, EC 3.1.1.45). Catalysed by carboxymethylenebutenolidase: REQ_02630, REQ_07750, REQ_07900.
* trans-4-Carboxymethylenebut-2-en-4-olide => 2-Maleylacetate. trans-4-Carboxymethylenebut-2-en-4-olide + H2O <=> 2-Maleylacetate (R06838, EC 3.1.1.45). Catalysed by carboxymethylenebutenolidase: REQ_02630, REQ_07750, REQ_07900.
* 4-Chlorocatechol => 3-Chloro-cis,cis-muconate. 4-Chlorocatechol + Oxygen <=> 3-Chloro-cis,cis-muconate (R04258, EC 1.13.11.1). Catalysed by catechol 1,2-dioxygenase: REQ_03700.
* cis-4-Carboxymethylenebut-2-en-4-olide => 2-Maleylacetate. cis-4-Carboxymethylenebut-2-en-4-olide + H2O <=> 2-Maleylacetate (R03893, EC 3.1.1.45). Catalysed by carboxymethylenebutenolidase: REQ_02630, REQ_07750, REQ_07900.
* Protoanemonin => cis-Acetylacrylate. Protoanemonin + H2O <=> cis-Acetylacrylate (R05510, EC 3.1.1.45). Catalysed by carboxymethylenebutenolidase: REQ_02630, REQ_07750, REQ_07900.
* Tetrachlorocatechol => Tetrachloro-cis,cis-muconate. Tetrachlorocatechol + Oxygen <=> Tetrachloro-cis,cis-muconate (R09134, EC 1.13.11.1). Catalysed by catechol 1,2-dioxygenase: REQ_03700.
* 2,3,5-Trichlorodienelactone => 2,3,5-Trichloromaleylacetate. 2,3,5-Trichlorodienelactone + H2O <=> 2,3,5-Trichloromaleylacetate (R09136, EC 3.1.1.45). Catalysed by carboxymethylenebutenolidase: REQ_02630, REQ_07750, REQ_07900.
* 2,3,5-Trichloromaleylacetate => 2,4-Dichloro-3-oxoadipate. 2,3,5-Trichloromaleylacetate + 2 NADH + 2 H+ <=> 2,4-Dichloro-3-oxoadipate + 2 NAD+ + Hydrochloric acid (R09137, EC 1.3.1.32). Catalysed by maleylacetate reductase: REQ_45250.
* 2,3,5-Trichloromaleylacetate => 2,4-Dichloro-3-oxoadipate. 2,3,5-Trichloromaleylacetate + 2 NADPH + 2 H+ <=> 2,4-Dichloro-3-oxoadipate + 2 NADP+ + Hydrochloric acid (R09138, EC 1.3.1.32). Catalysed by maleylacetate reductase: REQ_45250.

Name of this pathway: Chlorocyclohexane and chlorobenzene degradation - Prescottella equi
KEGG pathway req00361
Class: Metabolism > Xenobiotics biodegradation and metabolism
